Pathway: Other glycan degradation - Spirillospora sp. NBC_01491
KEGG pathway spiq00511
Organism: Spirillospora sp. NBC_01491 (Prokaryotes > Bacteria > Actinomycetota > Spirillospora)
Projected from a reference pathway through KEGG orthologs, so not all of it need apply to this organism.
Class: Metabolism > Glycan biosynthesis and metabolism

[Genes]
  OHA34_11415: DUF4981 domain-containing protein [K01190; EC 3.2.1.23]
